A KEGG organism pathway
Organism: Trueperella pecoris (Prokaryotes > Bacteria > Actinomycetota > Trueperella)
The steps and any description are KEGG's general ones. This genome's genes are matched to them by orthology.

## Reactions
Digalactosylceramide => Galactosylceramide. Digalactosylceramide + H2O <=> Galactosylceramide + D-Galactose (R04019, EC 3.2.1.22). Catalysed by alpha-galactosidase: HLG82_09005, HLG82_09485.
Lactosylceramide => Glucosylceramide. Lactosylceramide + H2O <=> Glucosylceramide + D-Galactose (R03355, EC 3.2.1.23). Catalysed by beta-galactosidase: HLG82_07745, HLG82_08270.
Gangliotriaosylceramide-II3 sulfate => Lactosylceramide sulfate. Gangliotriaosylceramide-II3 sulfate + H2O <=> Lactosylceramide sulfate + N-Acetyl-D-galactosamine (R12963, EC 3.2.1.52). Catalysed by hexosaminidase: HLG82_00530, HLG82_08275.
GM4 => Galactosylceramide. Galactosylceramide + N-Acetylneuraminate <=> GM4 + H2O (R04018, EC 3.2.1.18). Catalysed by sialidase-1: HLG82_02750, HLG82_07370, HLG82_09985.
Globoside => alpha-D-Galactosyl-(1->4)-beta-D-galactosyl-(1->4)-beta-D-glucosyl-(1<->1)-ceramide. alpha-D-Galactosyl-(1->4)-beta-D-galactosyl-(1->4)-beta-D-glucosyl-(1<->1)-ceramide + N-Acetyl-D-galactosamine <=> Globoside + H2O (R04184, EC 3.2.1.52). Catalysed by hexosaminidase: HLG82_00530, HLG82_08275.
alpha-D-Galactosyl-(1->4)-beta-D-galactosyl-(1->4)-beta-D-glucosyl-(1<->1)-ceramide => Lactosylceramide. alpha-D-Galactosyl-(1->4)-beta-D-galactosyl-(1->4)-beta-D-glucosyl-(1<->1)-ceramide + H2O <=> D-Galactose + Lactosylceramide (R03618, EC 3.2.1.22). Catalysed by alpha-galactosidase: HLG82_09005, HLG82_09485.
N-Acetyl-D-galactosaminyl-(N-acetylneuraminyl)-D-galactosyl-D-glucosylceramide => GM3. N-Acetyl-D-galactosaminyl-(N-acetylneuraminyl)-D-galactosyl-D-glucosylceramide + H2O <=> GM3 + N-Acetyl-D-galactosamine (R04586, EC 3.2.1.52). Catalysed by hexosaminidase: HLG82_00530, HLG82_08275.
GM3 => Lactosylceramide. Lactosylceramide + N-Acetylneuraminate <=> GM3 + H2O (R03491, EC 3.2.1.18). Catalysed by sialidase-1: HLG82_02750, HLG82_07370, HLG82_09985.
GA2 => Lactosylceramide. GA2 + H2O <=> Lactosylceramide + N-Acetyl-D-galactosamine (R03492, EC 3.2.1.52). Catalysed by hexosaminidase: HLG82_00530, HLG82_08275.

The pathway described above: Sphingolipid metabolism - Trueperella pecoris
KEGG pathway tpec00600
Class: Metabolism > Lipid metabolism
